Pathway: Nicotinate and nicotinamide metabolism - Achromobacter spanius
KEGG pathway asw00760
Organism: Achromobacter spanius (Prokaryotes > Bacteria > Betaproteobacteria > Achromobacter)
The steps and any description are KEGG's general ones. This genome's genes are matched to them by orthology.
Class: Metabolism > Metabolism of cofactors and vitamins

Nicotinate degradation, nicotinate => fumarate (module M00622, complete in this genome)
Step 1: Nicotinate => 6-Hydroxynicotinate. Nicotinate + H2O + 2 Ferricytochrome <=> 6-Hydroxynicotinate + 2 Ferrocytochrome + 2 H+ (R09473, EC 1.17.2.1). Catalysed by nicotinate dehydrogenase subunit A: CVS48_09665; nicotinate dehydrogenase subunit B: CVS48_09635, CVS48_09670.
Step 2: 6-Hydroxynicotinate => 2,5-Dihydroxypyridine. 6-Hydroxynicotinate + NADH + Oxygen + H+ <=> 2,5-Dihydroxypyridine + NAD+ + CO2 + H2O (R08764, EC 1.14.13.114). Catalysed by 6-hydroxynicotinate 3-monooxygenase: CVS48_09660.
Step 3: 2,5-Dihydroxypyridine => N-Formylmaleamic acid. 2,5-Dihydroxypyridine + Oxygen <=> N-Formylmaleamic acid (R09125, EC 1.13.11.9). Catalysed by 2,5-dihydroxypyridine 5,6-dioxygenase: CVS48_09645.
Step 4: N-Formylmaleamic acid => Maleamate. N-Formylmaleamic acid + H2O <=> Maleamate + Formate (R09126, EC 3.5.1.106). Catalysed by N-formylmaleamate deformylase: CVS48_09650.
Step 5: Maleamate => Maleic acid. Maleic acid + Ammonia <=> Maleamate + H2O (R03540, EC 3.5.1.107). Catalysed by maleamate amidohydrolase: CVS48_09640.
Step 6: Maleic acid <=> Fumarate (R01087, EC 5.2.1.1). Catalysed by maleate isomerase: CVS48_09655.

NAD biosynthesis, aspartate => quinolinate => NAD (module M00115, partly present)
Step 1: L-Aspartate => Iminoaspartate. L-Aspartate + NAD+ <=> Iminoaspartate + NADH + H+ (R07410, EC 1.4.1.21). Catalysed by aspartate dehydrogenase: CVS48_06345, CVS48_22910. Alternatively: L-Aspartate + NADP+ <=> Iminoaspartate + NADPH + H+ (R07407, EC 1.4.1.21). Catalysed by aspartate dehydrogenase: CVS48_06345, CVS48_22910.
Step 2: Iminoaspartate => Quinolinate. Reaction R04292. No gene is listed for this step.
Step 3: Quinolinate => Nicotinate D-ribonucleotide. Nicotinate D-ribonucleotide + Diphosphate + CO2 <=> Quinolinate + 5-Phospho-alpha-D-ribose 1-diphosphate (R03348, EC 2.4.2.19). Catalysed by nicotinate-nucleotide pyrophosphorylase (carboxylating): CVS48_02880.
Step 4: Nicotinate D-ribonucleotide <=> Deamino-NAD+. ATP + Nicotinate D-ribonucleotide <=> Diphosphate + Deamino-NAD+ (R03005, EC 2.7.7.18). Catalysed by nicotinate-nucleotide adenylyltransferase: nadD (CVS48_14335).
Step 5: Deamino-NAD+ => NAD+. ATP + Deamino-NAD+ + Ammonia <=> AMP + Diphosphate + NAD+ (R00189, EC 6.3.1.5). Catalysed by NAD+ synthase: CVS48_25740. Alternatively: ATP + Deamino-NAD+ + L-Glutamine + H2O <=> AMP + Diphosphate + NAD+ + L-Glutamate (R00257, EC 6.3.5.1). Catalysed by NAD+ synthase (glutamine-hydrolysing): CVS48_16125.

Further reactions
  Succinate semialdehyde => Succinate. Succinate semialdehyde + NAD+ + H2O <=> Succinate + NADH + H+ (R00713, EC 1.2.1.16). Catalysed by succinate-semialdehyde dehydrogenase / glutarate-semialdehyde dehydrogenase: CVS48_05610, CVS48_06480, gabD (CVS48_08935), gabD (CVS48_23705).
  Succinate semialdehyde => Succinate. Succinate semialdehyde + NADP+ + H2O <=> Succinate + NADPH + H+ (R00714, EC 1.2.1.16, 1.2.1.79). Catalysed by succinate-semialdehyde dehydrogenase / glutarate-semialdehyde dehydrogenase: CVS48_05610, CVS48_06480, gabD.
  Nicotinate D-ribonucleotide <=> Nicotinate. Nicotinate D-ribonucleotide + Diphosphate + ADP + Orthophosphate <=> Nicotinate + 5-Phospho-alpha-D-ribose 1-diphosphate + ATP + H2O + H+ (R01724, EC 6.3.4.21). Catalysed by nicotinate phosphoribosyltransferase: pncB (CVS48_28435).
  Nicotinate D-ribonucleotide => Nicotinate D-ribonucleoside. Nicotinate D-ribonucleotide + H2O <=> Nicotinate D-ribonucleoside + Orthophosphate (R03346, EC 3.1.3.5). Catalysed by 5'-nucleotidase: CVS48_09335; 5'/3'-nucleotidase: CVS48_19820.
  Deamino-NAD+ => Nicotinate D-ribonucleotide. Deamino-NAD+ + H2O <=> AMP + Nicotinate D-ribonucleotide (R03004, EC 3.6.1.22). Catalysed by NAD+ diphosphatase: CVS48_19615.
  NAD+ => Nicotinamide D-ribonucleotide. NAD+ + H2O <=> AMP + Nicotinamide D-ribonucleotide (R00103, EC 3.6.1.22). Catalysed by NAD+ diphosphatase: CVS48_19615.
  Nicotinamide D-ribonucleotide <=> NAD+. ATP + Nicotinamide D-ribonucleotide <=> Diphosphate + NAD+ (R00137, EC 2.7.7.18). Catalysed by nicotinate-nucleotide adenylyltransferase: nadD.
  NAD+ => NADP+. ATP + NAD+ <=> ADP + NADP+ (R00104, EC 2.7.1.23). Catalysed by NAD+ kinase: CVS48_00445.
  NAD+ => Nicotinamide. NAD+ + Histone N6-acetyl-L-lysine + H2O <=> Nicotinamide + Histone-L-lysine + O-Acetyl-ADP-ribose + H+ (R10633, EC 2.3.1.286). Catalysed by NAD-dependent protein deacetylase/lipoamidase: CVS48_23995.
  NAD+ => Nicotinamide. NAD+ + Protein N6-acetyl-L-lysine + H2O <=> Nicotinamide + Protein lysine + O-Acetyl-ADP-ribose + H+ (R10634, EC 2.3.1.286). Catalysed by NAD-dependent protein deacetylase/lipoamidase: CVS48_23995.
  NAD+ <=> NADP+. NADPH + NAD+ + H+ <=> NADP+ + NADH + H+ (R13176, EC 7.1.1.1). Catalysed by proton-translocating NAD(P)+ transhydrogenase subunit alpha: CVS48_26625, CVS48_26630; proton-translocating NAD(P)+ transhydrogenase subunit beta: CVS48_26635.
  Nicotinamide D-ribonucleotide <=> Nicotinamide. Nicotinamide D-ribonucleotide + Diphosphate <=> Nicotinamide + 5-Phospho-alpha-D-ribose 1-diphosphate (R01271, EC 2.4.2.12). Catalysed by nicotinamide phosphoribosyltransferase: CVS48_12085.
  Nicotinamide D-ribonucleotide => Nicotinate D-ribonucleotide. Nicotinamide D-ribonucleotide + H2O <=> Nicotinate D-ribonucleotide + Ammonia (R02322, EC 3.5.1.42). Catalysed by nicotinamide-nucleotide amidase: CVS48_11050, CVS48_25820.
  Nicotinamide D-ribonucleotide => Nicotinamide-beta-riboside. Nicotinamide D-ribonucleotide + H2O <=> Nicotinamide-beta-riboside + Orthophosphate (R02323, EC 3.1.3.5). Catalysed by 5'-nucleotidase: CVS48_09335; 5'/3'-nucleotidase: CVS48_19820.

Modules complete in this genome
  Nicotinate degradation, nicotinate => fumarate (M00622)
